Pathway: Exopolysaccharide biosynthesis - Campylobacter rectus
KEGG pathway crx00543
Organism: Campylobacter rectus (Prokaryotes > Bacteria > Campylobacterota > Campylobacter)
Genes are placed on KEGG's reference pathway by orthology. The organism may not use every step.
Class: Metabolism > Glycan biosynthesis and metabolism

Genes:
- CRECT_0342: membrane bound O-acyl transferase, MBOAT family [K19294]
- cysE (CRECT_0773): serine O-acetyltransferase [K00640; EC 2.3.1.30]
